Organism: Psychrobacillus glaciei PB01, genome GCF_008973485.1 (Bacilli); 2 of 6 orthologous groups of one pathway present.

- PckA, Phosphoenolpyruvate carboxykinase, ATP-dependent (COG1866; EC 4.1.1.49): PB01_RS13360 (WP_151700670.1, 528 aa)
- SuhB, Archaeal fructose-1,6-bisphosphatase (COG0483; EC 3.1.3.11): PB01_RS05555 (WP_151699278.1, 263 aa)
Not found in this genome: PpsA (COG0574), PckG (COG1274), Fbp (COG0158), FbpC (COG3855)

Pathway or system: Gluconeogenesis.
